Yersinia pseudotuberculosis FDAARGOS_342
========================================

Carbohydrate-active enzymes of this genome, by CAZy family (locus or protein name [GenBank protein]).
Taxonomy ID: 633
Lineage: cellular organisms; Bacteria; Pseudomonadati; Pseudomonadota; Gammaproteobacteria; Enterobacterales; Yersiniaceae; Yersinia; complex; Yersinia pseudotuberculosis
Glycoside Hydrolases (GH) in 39 proteins; GlycosylTransferases (GT) in 34 proteins; Polysaccharide Lyases (PL) in 7 proteins; Carbohydrate Esterases (CE) in 6 proteins; Auxiliary Activitys (AA) in 2 proteins; Carbohydrate-Binding Modules (CBM) in 11 proteins

GH1
  CEQ20_02940 [AXY32461.1]
GH2
  CEQ20_04130 [AXY32677.1]
GH3
  CEQ20_01545 [AXY32211.1]
  CEQ20_14275 [AXY34452.1]
  CEQ20_08765 [AXY35995.1]
GH4
  CEQ20_19650 [AXY35375.1]
GH5
  CEQ20_13435 [AXY34313.1]
GH8
  CEQ20_19090 [AXY35270.1]
GH13
  CEQ20_18585 [AXY35181.1]
  CEQ20_14785 (TreC) [AXY34533.1]
GH18+CBM12
  CEQ20_13920 [AXY34391.1]
GH20
  CEQ20_01945 [AXY32281.1]
GH23
  CEQ20_13085 [AXY34259.1]
  CEQ20_11200 (MltF) [AXY33927.1]
  CEQ20_04500 [AXY32748.1]
  CEQ20_21700 [AXY35721.1]
GH23+CBM50+CBM50
  CEQ20_11830 [AXY34043.1]
GH31
  CEQ20_12540 [AXY34167.1]
GH36
  CEQ20_07755 [AXY33324.1]
GH42
  CEQ20_12560 [AXY34171.1]
GH53
  CEQ20_12565 [AXY34172.1]
GH73
  CEQ20_07355 (FlgJ) [AXY33250.1]
GH77
  CEQ20_19435 [AXY35336.1]
GH94
  CEQ20_14305 [AXY34457.1]
GH102
  CEQ20_12150 [AXY34098.1]
GH103
  CEQ20_06060 [AXY33025.1]
  CEQ20_09985 [AXY33720.1]
GH105
  CEQ20_12495 [AXY34159.1]
GH130
  CEQ20_09090 [AXY33556.1]
GH154
  CEQ20_12510 [AXY34162.1]
GH186
  CEQ20_08970 [AXY36000.1]
GH192
  CEQ20_14315 [AXY34459.1]
GHnc
  CEQ20_08295 [AXY33421.1]
  CEQ20_15730 [AXY36095.1]
  CEQ20_08815 (MltG) [AXY35997.1]
GT1
  CEQ20_06570 [AXY33110.1]
GT2
  CEQ20_06580 [AXY33112.1]
  CEQ20_06715 [AXY33139.1]
  CEQ20_01190 [AXY32146.1]
  CEQ20_08965 (MdoH) [AXY33533.1]
  CEQ20_01160 [AXY32140.1]
  CEQ20_04595 [AXY32766.1]
  CEQ20_17930 [AXY35064.1]
GT4
  CEQ20_01170 [AXY32142.1]
GT5
  CEQ20_19385 (GlgA) [AXY35326.1]
GT9
  CEQ20_17915 (RfaF) [AXY35061.1]
  CEQ20_21470 (RfaQ) [AXY36146.1]
  CEQ20_19735 [AXY35392.1]
  CEQ20_17920 (RfaC) [AXY35062.1]
GT19
  CEQ20_11980 [AXY34066.1]
GT25
  CEQ20_03575 [AXY32579.1]
GT26
  CEQ20_17210 [AXY34942.1]
GT28
  CEQ20_22220 (MurG) [AXY35814.1]
GT30
  CEQ20_17925 [AXY35063.1]
GT35
  CEQ20_19430 [AXY35335.1]
  CEQ20_19390 [AXY35327.1]
GT41
  CEQ20_00510 [AXY32021.1]
GT51
  CEQ20_01615 (PbpC) [AXY32225.1]
  CEQ20_14565 [AXY34494.1]
  CEQ20_19535 [AXY35355.1]
  CEQ20_22485 [AXY35860.1]
GT56
  CEQ20_17220 [AXY34944.1]
GT60
  CEQ20_09960 [AXY33715.1]
GT83
  CEQ20_04610 [AXY32769.1]
GT108
  CEQ20_09085 [AXY33555.1]
GT119
  CEQ20_22215 (FtsW) [AXY35813.1]
  CEQ20_01770 (RodA) [AXY32253.1]
GT120
  CEQ20_17215 [AXY34943.1]
GT121
  CEQ20_21475 [AXY35686.1]
PL2
  CEQ20_04435 [AXY32736.1]
  CEQ20_19105 [AXY35273.1]
PL8
  CEQ20_12440 [AXY34148.1]
PL17
  CEQ20_21040 [AXY35610.1]
PL22
  CEQ20_04385 [AXY32726.1]
PL38
  CEQ20_21070 [AXY35616.1]
  CEQ20_21045 [AXY35611.1]
CE4
  CEQ20_11795 (PuuE) [AXY34037.1]
CE4+GH153
  CEQ20_06720 (PgaB) [AXY33140.1]
CE8
  CEQ20_21550 [AXY35698.1]
CE9
  CEQ20_01915 [AXY32275.1]
  CEQ20_12485 (NagA) [AXY34157.1]
CE11
  CEQ20_22250 [AXY36158.1]
AA10
  CEQ20_00605 [AXY32039.1]
AA10+CBM12
  CEQ20_13925 [AXY34392.1]
CBM12
  CEQ20_16375 [AXY34802.1]
CBM32
  CEQ20_19110 [AXY35274.1]
CBM34+GH13
  CEQ20_00720 [AXY32061.1]
CBM48+GH13
  CEQ20_19370 (GlgB) [AXY35323.1]
  CEQ20_19375 (GlgX) [AXY35324.1]
CBM50
  CEQ20_06180 (MepM) [AXY33043.1]
  CEQ20_22690 (NlpD) [AXY35900.1]
CBM50+CBM50
  CEQ20_15305 (AmiB) [AXY34626.1]